Organism: Amycolatopsis bartoniae. Proteins placed by automatic annotation (unreviewed entries).

Sub-pathway: (S)-malate from isocitrate
Step 2 of 2: malate synthase (EC 2.3.3.9). Genes: aceB (GCM10017566_64340, A0A8H9IXV2), aceB (GCM10017566_41010, A0A8H9MDJ5)
  glyoxylate + acetyl-CoA + H2O = (S)-malate + CoA + H(+) [RHEA:18181]

Pathway: glyoxylate cycle (carbohydrate metabolism) in Amycolatopsis bartoniae.
